Organism: Wenzhouxiangella marina. Proteins placed by automatic annotation (unreviewed entries).

Sub-pathway: spermidine from putrescine
Step 1 of 1: spermidine synthase (EC 2.5.1.16). Genes: speE (WM2015_2957, A0A0K0Y0C0)
  S-adenosyl 3-(methylsulfanyl)propylamine + putrescine = S-methyl-5'-thioadenosine + spermidine + H(+) [RHEA:12721]

Pathway: spermidine biosynthesis (amine and polyamine biosynthesis) in Wenzhouxiangella marina.
